Organism: Aquimixticola soesokkakensis. Proteins placed by automatic annotation (unreviewed entries).

Sub-pathway: dimethylallyl diphosphate from (2E)-4-hydroxy-3-methylbutenyl diphosphate
Step 1 of 1: 4-hydroxy-3-methylbut-2-enyl diphosphate reductase (EC 1.17.7.4). Genes: ispH (AQS8620_00359, A0A1Y5RGN8)
  dimethylallyl diphosphate + 2 oxidized [2Fe-2S]-[ferredoxin] + H2O = (2E)-4-hydroxy-3-methylbut-2-enyl diphosphate + 2 reduced [2Fe-2S]-[ferredoxin] + 2 H(+) [RHEA:24825]
  isopentenyl diphosphate + 2 oxidized [2Fe-2S]-[ferredoxin] + H2O = (2E)-4-hydroxy-3-methylbut-2-enyl diphosphate + 2 reduced [2Fe-2S]-[ferredoxin] + 2 H(+) [RHEA:24488]

Pathway: dimethylallyl diphosphate biosynthesis (isoprenoid biosynthesis) in Aquimixticola soesokkakensis.
